L-threonine biosynthesis in Microvirga thermotolerans

Class: Amino-acid biosynthesis. Proteins placed by automatic annotation (unreviewed entries).

Sub-pathway: L-threonine from L-aspartate
Step 1 of 5: aspartate kinase (EC 2.7.2.4). Genes: GDR74_17175 (A0A5P9K278)
  L-aspartate + ATP = 4-phospho-L-aspartate + ADP [RHEA:23776]
Step 2 of 5: aspartate-semialdehyde dehydrogenase (EC 1.2.1.11). Genes: asd (GDR74_01805, A0A5P9JQL4)
  L-aspartate 4-semialdehyde + phosphate + NADP(+) = 4-phospho-L-aspartate + NADPH + H(+) [RHEA:24284]
Step 4 of 5: homoserine kinase (EC 2.7.1.39). Genes: thrB (GDR74_05890, A0A5P9JUE6)
  L-homoserine + ATP = O-phospho-L-homoserine + ADP + H(+) [RHEA:13985]
Step 5 of 5: threonine synthase (EC 4.2.3.1). Genes: GDR74_05925 (A0A5P9JVW6)
  O-phospho-L-homoserine + H2O = L-threonine + phosphate [RHEA:10840]

Not placed at a step:
Other members. Genes: GDR74_09960 (A0A5P9JZ38)
